# Lysine degradation - Verticillium dahliae
KEGG pathway vda00310
Organism: Verticillium dahliae (Eukaryotes > Fungi > Ascomycetes > Sordariomycetes)
Projected from a reference pathway through KEGG orthologs, so not all of it need apply to this organism.
Class: Metabolism > Amino acid metabolism

[Reactions]
- 5-Oxopentanoate <=> Glutarate. 5-Oxopentanoate + NAD+ + H2O <=> Glutarate + NADH + H+ (R02401, EC 1.2.1.20). Catalysed by succinate-semialdehyde dehydrogenase / glutarate-semialdehyde dehydrogenase: VDAG_03345, VDAG_04572, VDAG_04672, VDAG_06863.
- Glutaryl-CoA => Crotonoyl-CoA. Glutaryl-CoA + Electron-transferring flavoprotein <=> Crotonoyl-CoA + Reduced electron-transferring flavoprotein + CO2 (R02488, EC 1.3.8.6). Catalysed by glutaryl-CoA dehydrogenase: VDAG_09932.
- Crotonoyl-CoA => (S)-3-Hydroxybutanoyl-CoA. (S)-3-Hydroxybutanoyl-CoA <=> Crotonoyl-CoA + H2O (R03026, EC 4.2.1.17). Catalysed by enoyl-CoA hydratase: VDAG_02910, VDAG_03757, VDAG_07710.
- Acetoacetyl-CoA => Acetyl-CoA. 2 Acetyl-CoA <=> CoA + Acetoacetyl-CoA (R00238, EC 2.3.1.9). Catalysed by acetyl-CoA C-acetyltransferase: VDAG_00970, VDAG_09022.
- [Dihydrolipoyllysine-residue succinyltransferase] S-glutaryldihydrolipoyllysine => Glutaryl-CoA. Glutaryl-CoA + Enzyme N6-(dihydrolipoyl)lysine <=> CoA + [Dihydrolipoyllysine-residue succinyltransferase] S-glutaryldihydrolipoyllysine (R02571, EC 2.3.1.61). Catalysed by 2-oxoglutarate dehydrogenase E2 component (dihydrolipoamide succinyltransferase): VDAG_08861.
- Enzyme N6-(dihydrolipoyl)lysine => Enzyme N6-(lipoyl)lysine. Enzyme N6-(dihydrolipoyl)lysine + NAD+ <=> Enzyme N6-(lipoyl)lysine + NADH + H+ (R07618, EC 1.8.1.4). Catalysed by dihydrolipoyl dehydrogenase: VDAG_09433.
- L-Lysine => N6-(L-1,3-Dicarboxypropyl)-L-lysine. N6-(L-1,3-Dicarboxypropyl)-L-lysine + NAD+ + H2O <=> L-Lysine + 2-Oxoglutarate + NADH + H+ (R00715, EC 1.5.1.7). Catalysed by saccharopine dehydrogenase (NAD+, L-lysine forming): VDAG_06069.
- N6-(L-1,3-Dicarboxypropyl)-L-lysine <=> L-2-Aminoadipate 6-semialdehyde. N6-(L-1,3-Dicarboxypropyl)-L-lysine + NADP+ + H2O <=> L-Glutamate + L-2-Aminoadipate 6-semialdehyde + NADPH + H+ (R02315, EC 1.5.1.10). Catalysed by saccharopine dehydrogenase (NADP+, L-glutamate forming): VDAG_01433.
- L-Pipecolate => (S)-2,3,4,5-Tetrahydropyridine-2-carboxylate. L-Pipecolate + Oxygen <=> (S)-2,3,4,5-Tetrahydropyridine-2-carboxylate + Hydrogen peroxide (R02204, EC 1.5.3.7). Catalysed by sarcosine oxidase / L-pipecolate oxidase: VDAG_01565, VDAG_01611, VDAG_08214.
- Protein lysine => Protein N6-methyl-L-lysine. Protein lysine + S-Adenosyl-L-methionine <=> Protein N6-methyl-L-lysine + S-Adenosyl-L-homocysteine (R03875, EC 2.1.1.354, 2.1.1.355, 2.1.1.359, 2.1.1.360). Catalysed by [histone H3]-lysine4 N-trimethyltransferase ASH1L: VDAG_10334; [histone H3]-lysine9 N-trimethyltransferase SUV39H: VDAG_07826; [histone H3]-lysine4 N-trimethyltransferase SETD1: VDAG_01423; [histone H3]-lysine79 N-trimethyltransferase: VDAG_10394; [histone H3]-lysine36 N-trimethyltransferase: VDAG_06403.
- Protein N6-methyl-L-lysine => Protein N6,N6-dimethyl-L-lysine. S-Adenosyl-L-methionine + Protein N6-methyl-L-lysine <=> S-Adenosyl-L-homocysteine + Protein N6,N6-dimethyl-L-lysine (R04866, EC 2.1.1.354, 2.1.1.355, 2.1.1.359, 2.1.1.360, 2.1.1.362). Catalysed by [histone H3]-lysine4 N-trimethyltransferase ASH1L: VDAG_10334; [histone H3]-lysine9 N-trimethyltransferase SUV39H: VDAG_07826; [histone H3]-lysine4 N-trimethyltransferase SETD1: VDAG_01423; [histone H3]-lysine79 N-trimethyltransferase: VDAG_10394; [histone H4]-N-methyl-L-lysine20 N-methyltransferase: VDAG_09723; [histone H3]-lysine36 N-trimethyltransferase: VDAG_06403.
- Protein N6,N6-dimethyl-L-lysine => Protein N6,N6,N6-trimethyl-L-lysine. S-Adenosyl-L-methionine + Protein N6,N6-dimethyl-L-lysine <=> S-Adenosyl-L-homocysteine + Protein N6,N6,N6-trimethyl-L-lysine (R04867, EC 2.1.1.354, 2.1.1.355, 2.1.1.359, 2.1.1.360). Catalysed by [histone H3]-lysine4 N-trimethyltransferase ASH1L: VDAG_10334; [histone H3]-lysine9 N-trimethyltransferase SUV39H: VDAG_07826; [histone H3]-lysine4 N-trimethyltransferase SETD1: VDAG_01423; [histone H3]-lysine79 N-trimethyltransferase: VDAG_10394; [histone H3]-lysine36 N-trimethyltransferase: VDAG_06403.
- N6,N6,N6-Trimethyl-L-lysine => (3S)-3-Hydroxy-N6,N6,N6-trimethyl-L-lysine. N6,N6,N6-Trimethyl-L-lysine + 2-Oxoglutarate + Oxygen <=> (3S)-3-Hydroxy-N6,N6,N6-trimethyl-L-lysine + Succinate + CO2 (R03451, EC 1.14.11.8). Catalysed by trimethyllysine dioxygenase: VDAG_08368.
- 4-Trimethylammoniobutanal => 4-Trimethylammoniobutanoate. 4-Trimethylammoniobutanal + NAD+ + H2O <=> 4-Trimethylammoniobutanoate + NADH + H+ (R03283, EC 1.2.1.3). Catalysed by aldehyde dehydrogenase (NAD+): VDAG_01179, VDAG_02013, VDAG_06372, VDAG_07327, VDAG_08802, VDAG_09789.
